One subsystem of KBase model GCF_000025325.1, a genome-scale metabolic model of Haloterrigena turkmenica DSM 5511: 8 reactions and 8 genes.
The model file names no subsystems; reactions are grouped by the subsystem or pathway that their identifiers have in BiGG, VMH, KEGG or MetaCyc, so a group may be only a fragment of its pathway.

reaction | equation | compartment | EC | gene rule | PMID
(S)-malate:NAD+ oxidoreductase | NAD + L-Malate ⇌ NADH + Oxaloacetate + H+ | cytosol | 1.1.1.299, 1.1.1.37 | mdh | -
acetyl-CoA:oxaloacetate C-acetyltransferase (thioester-hydrolysing) | H2O + Acetyl-CoA + Oxaloacetate → CoA + H+ + Citrate | cytosol | 2.3.3.1, 2.3.3.16, 2.3.3.3 | citZ | -
citrate hydro-lyase (cis-aconitate-forming) | Citrate ⇌ H2O + cis-Aconitate | cytosol | 4.2.1.3, 4.2.1.4 | HTUR_RS16650 and acnA | -
isocitrate hydro-lyase (cis-aconitate-forming) | Isocitrate ⇌ H2O + cis-Aconitate | cytosol | 4.2.1.3 | HTUR_RS16650 and acnA | -
Succinate:CoA ligase (ADP-forming) | ATP + CoA + Succinate ⇌ ADP + Phosphate + Succinyl-CoA | cytosol | 6.2.1.5 | sucD and sucC | -
(S)-malate hydro-lyase (fumarate-forming) | L-Malate ⇌ H2O + Fumarate | cytosol | 4.2.1.2 | HTUR_RS08900 | -
Isocitrate:NADP+ oxidoreductase (decarboxylating) | NADP + Isocitrate ⇌ NADPH + H+ + Oxalosuccinate | cytosol | 1.1.1.42 | icd | -
oxalosuccinate carboxy-lyase (2-oxoglutarate-forming) | H+ + Oxalosuccinate → CO2 + 2-Oxoglutarate | cytosol | 1.1.1.42, 4.1.1.- | icd | -

Genes: icd, mdh, sucD, sucC, HTUR_RS08900, HTUR_RS16650, acnA, citZ

Subsystem: Citrate cycle (TCA cycle)